Transcriptional regulation by RUNX3

Organism: Rattus norvegicus
Source: Reactome R-RNO-8878159

Inferred computationally, by protein orthology, from the curated human pathway; names of forms and residue numbers follow that pathway's proteins.

PMID: 26004068, 23334789, 18676844, 18184866, 16446142, 19800882, 16164020, 16804544, 18385258, 21706051, 26061886, 21734270, 15824739, 24880459, 14765120, 21637926, 21203558, 19446338, 11955451, 15574200, 16818622, 12352981, 16135801, 26364597, 26414766, 20615577

Part of: Generic Transcription Pathway
Contains the pathways:
- RUNX3 regulates CDKN1A transcription
- RUNX3 regulates WNT signaling
- RUNX3 regulates YAP1-mediated transcription
- RUNX3 regulates NOTCH signaling
- Regulation of RUNX3 expression and activity
- RUNX3 regulates p14-ARF

Genes (sub-pathways included) (68): A0A8I5ZMT2, A0A8I5ZNE7, A0A8I5ZP60, A0A8I6G5V3, Adrm1, B5DF69, Cbfb, Ccnd1, Crebbp, Ctnnb1, Ep300, F1LNW1, F1M4Q6, Hdac4, Kat2a, Kat2b, Lef1, Maml1, Maml2, Maml3, Psma1, Psma2, Psma3, Psma4, Psma5, Psma6, Psma7, Psmb1, Psmb2, Psmb3, Psmb4, Psmb5, Psmb6, Psmb6l1, Psmb7, Psmc1, Psmc2, Psmc3, Psmc4, Psmc5, Psmd1, Psmd11, Psmd12, Psmd13, Psmd2, Psmd6, Psmd7, Psmd8, Q4V8E2, Rbpj, Rps27a, Runx3, Smad3, Smad4, Smurf1, Smurf2, Src, Tcf7, Tcf7l1, Tcf7l2, Tead3, Tead4, Tgfb1, Tp53, Uba52, Ubb, Ubc, Yap1